MapMan bin: Cellular respiration > pyruvate oxidation
Species: Aegilops tauschii
Database: MapMan bin assignment (PLAZA 5.0)
Identifier: 2.2
Parent bin: Cellular respiration
Child terms with annotated genes: Cellular respiration > pyruvate oxidation > mitochondrial pyruvate dehydrogenase complex (11)

Cellular respiration > pyruvate oxidation > mitochondrial pyruvate dehydrogenase complex (11):
AET1Gv20166100, AET1Gv20268300, AET2Gv20308500, AET4Gv20466000, AET5Gv20679100, AET6Gv20048600, AET6Gv20770800, AET7Gv20023400, AET7Gv20503200, AET7Gv20645300, AET7Gv20763300
